Organism: Frischella perrara PEB0191, genome GCF_000807275.1 (Gammaproteobacteria); 4 of 4 orthologous groups of one pathway present.

- ProB, Glutamate 5-kinase (COG0263; EC 2.7.2.11): FPB0191_RS06675 (WP_039104886.1, 366 aa)
  L-glutamate + ATP = L-glutamyl 5-phosphate + ADP
- ProA, Gamma-glutamyl phosphate reductase (COG0014; EC 1.2.1.41): FPB0191_RS06665 (WP_238574436.1, 418 aa)
  L-glutamate 5-semialdehyde + phosphate + NADP(+) = L-glutamyl 5-phosphate + NADPH + H(+)
- ProC, Pyrroline-5-carboxylate reductase (COG0345; EC 1.5.1.2): FPB0191_RS06085 (WP_039104707.1, 270 aa), FPB0191_RS10235 (WP_039105868.1, 262 aa)
  (1) L-proline + NAD(+) = (S)-1-pyrroline-5-carboxylate + NADH + 2 H(+). (2) L-proline + NADP(+) = (S)-1-pyrroline-5-carboxylate + NADPH + 2 H(+)
- OCDMu, Ornithine cyclodeaminase (COG2423; EC 4.3.1.12): FPB0191_RS01630 (WP_039103524.1, 324 aa)
  L-ornithine = L-proline + NH4(+)

Pathway or system: Proline biosynthesis.
